# Protein homeostasis > proteolysis > protease inhibitor activities > Serpin protease inhibitor

Organism: Chenopodium quinoa
Source: MapMan bin assignment (PLAZA 5.0)

Genes assigned to this bin (16):
AUR62029112 LOC110730823 LOC110693820 LOC110730827 LOC110727667 AUR62037053 LOC110730763 LOC110703131 AUR62029111 AUR62006281 AUR62015009 LOC110686424 AUR62029108 AUR62032300 AUR62016488 AUR62016489

Identifier: 19.4.6.1
Parent bin: Protein homeostasis > proteolysis > protease inhibitor activities
